Organism: Mus musculus (translated from human by orthology)
Evidence: text mining, prediction, high-throughput screens or automatic expansion of pathway diagrams; not curated as such by hand

Text-mined or predicted regulation:
- Transcription factors without a cited paper, each regulates transcription of [this gene product]: Ctcf, Egr1, Mitf [PAZAR, DoRothEA confidence D]

Target: Nlrp9c
Identifier: Q66X01
Protein name: NACHT, LRR and PYD domains-containing protein 9C